Organism: Galdieria sulphuraria
Source: MapMan bin assignment (Mercator4 X4, Ensembl Plants 39)

Genes assigned to this bin (1):
- Gasu_47540 (uncharacterized protein)

MapMan bin: Coenzyme metabolism > iron-sulfur cluster assembly machineries > mitochondrial ISC system > assembly phase > ISD11 component
Identifier: 7.11.2.1.4
Parent bin: Coenzyme metabolism > iron-sulfur cluster assembly machineries > mitochondrial ISC system > assembly phase
